FMN biosynthesis in Olleya namhaensis

Class: Cofactor biosynthesis. Proteins placed by automatic annotation (unreviewed entries).

Sub-pathway: FMN from riboflavin (ATP route)
Step 1 of 1: riboflavin kinase (EC 2.7.1.26); FAD synthase (EC 2.7.7.2). Genes: SAMN05443431_102469 (A0A1I3LL24)
  riboflavin + ATP = FMN + ADP + H(+) [RHEA:14357]
  FMN + ATP + H(+) = FAD + diphosphate [RHEA:17237]
